Lipoprotein biosynthesis (N-acyl transfer) in Vibrio cincinnatiensis DSM 19608

Class: Protein modification. Proteins placed by automatic annotation (unreviewed entries).

Member: apolipoprotein N-acyltransferase (EC 2.3.1.269). Genes: lnt (SAMN02745782_01775, A0A1T4PLP5)
  N-terminal S-1,2-diacyl-sn-glyceryl-L-cysteinyl-[lipoprotein] + a glycerophospholipid = N-acyl-S-1,2-diacyl-sn-glyceryl-L-cysteinyl-[lipoprotein] + a 2-acyl-sn-glycero-3-phospholipid + H(+) [RHEA:48228]
